DNA replication - Hydrogenibacillus sp. N12
KEGG pathway hyi03030
Organism: Hydrogenibacillus sp. N12 (Prokaryotes > Bacteria > Bacilli > Hydrogenibacillus)
The steps and any description are KEGG's general ones. This genome's genes are matched to them by orthology.
Class: Genetic Information Processing > Replication and repair

## Genes
* K2M58_01380: 3'-5' exonuclease [K02342; EC 2.7.7.7]
* dnaE (K2M58_10285): DNA polymerase III subunit alpha [K02337; EC 2.7.7.7]
* K2M58_03030: PolC-type DNA polymerase III [K03763; EC 2.7.7.7]
* dnaX (K2M58_00145): DNA polymerase III subunit gamma/tau [K02343; EC 2.7.7.7]
* K2M58_00170: AAA family ATPase [K02341; EC 2.7.7.7]
* K2M58_07660: hypothetical protein [K02340; EC 2.7.7.7]
* dnaN (K2M58_00010): DNA polymerase III subunit beta [K02338; EC 2.7.7.7]
* dnaB (K2M58_12350): replicative DNA helicase [K02314; EC 5.6.2.3]
* dnaG (K2M58_07765): DNA primase [K02316; EC 2.7.7.101]
* ssb (K2M58_12365): single-stranded DNA-binding protein [K03111]
* rnhA (K2M58_10460): ribonuclease HI [K03469; EC 3.1.26.4]
* K2M58_02745: ribonuclease HII [K03470; EC 3.1.26.4]
* polA (K2M58_10220): DNA polymerase I [K02335; EC 2.7.7.7]
* ligA (K2M58_01715): NAD-dependent DNA ligase LigA [K01972; EC 6.5.1.2]
